Pathway: Phosphotransferase system (PTS) - Candidatus Profftia tarda
KEGG pathway ptf02060
Organism: Candidatus Profftia tarda (Prokaryotes > Bacteria > Enterobacteria > Profftia)
Projected from a reference pathway through KEGG orthologs, so not all of it need apply to this organism.
Only part of this genome's gene assignments is listed here.
Class: Environmental Information Processing > Membrane transport

The phosphoenolpyruvate (PEP)-dependent phosphotransferase system (PTS) is a major mechanism used by bacteria for uptake of carbohydrates, particularly hexoses, hexitols, and disaccharides, where the source of energy is from PEP. The PTS consists of two general components, enzyme I (EI) and histidine phosphocarrier protein (HPr), and of membrane-bound sugar specific permeases (enzymes II). Each enzyme II (EII) complex consists of one or two hydrophobic integral membrane domains (domains C and D) and two hydrophilic domains (domains A and B). EII complexes may exist as distinct proteins or as a single multidomain protein. The PTS catalyzes the uptake of carbohydrates and their conversion into their respective phosphoesters during transport. There are four successive phosphoryl transfers in the PTS. Initial autophosphorylation of EI, using PEP as a substrate, is followed by transfer of the phosphoryl group from EI to HPr. EIIA catalyzes the self-phosphoryl transfer from HPr after which the phosphoryl group is transferred to histidine or cysteine residues of EIIB. The sugar is transported through the membrane-bound EIIC and is phosphorylated by the appropriate sugar-specific EIIB.

## Interactions and regulation (reference wiring, genes placed by orthology)
ptsI activates ptsH by phosphorylation.
ptsH activates the complex of manZ + manY + manX by phosphorylation.
The complex of manZ + manY + manX is linked to D-Mannose 6-phosphate (relation type not given).
D-Mannose is linked to the complex of manZ + manY + manX (relation type not given).

## Genes
ptsH (PROFFT_A_03850): phosphocarrier protein HPr [K02784]
manX (PROFFT_A_04240): mannose PTS system EIIAB component [K02794; EC 2.7.1.191]
manY (PROFFT_A_04230): mannose PTS system EIIC component [K02795]
manZ (PROFFT_A_04220): mannose PTS system EIID component [K02796]
ptsI (PROFFT_A_03860): phosphoenolpyruvate-protein phosphotransferase (PTS system enzyme I) [K08483; EC 2.7.3.9]
